UMP biosynthesis via salvage pathway in Spiroplasma helicoides

Class: Pyrimidine metabolism. Proteins placed by automatic annotation (unreviewed entries).

Sub-pathway: UMP from uracil
Step 1 of 1: uracil phosphoribosyltransferase (EC 2.4.2.9). Genes: upp (SHELI_v1c00590, A0A1B3SJA7)
  UMP + diphosphate = 5-phospho-alpha-D-ribose 1-diphosphate + uracil [RHEA:13017]

Sub-pathway: UMP from uridine
Step 1 of 1: uridine/cytidine kinase (EC 2.7.1.48). Genes: udk (SHELI_v1c06140, A0A1B3SKW5)
  cytidine + ATP = CMP + ADP + H(+) [RHEA:24674]
  uridine + ATP = UMP + ADP + H(+) [RHEA:16825]
